EMBL GEMs Facklamia ignava CCUG 37419: Sulfur metabolism
Organism: Facklamia ignava CCUG 37419
3 reactions.
The model file names no subsystems; reactions are grouped by the subsystem or pathway that their identifiers have in BiGG, VMH, KEGG or MetaCyc, so a group may be only a fragment of its pathway.

- Adenosine 5'-phosphosulfate + Reduced thioredoxin => AMP + 2 H+ + Sulfite + Oxidized thioredoxin in the cytosol. Adenosine 5'-phosphosulfate reductase; (EC 1.8.4.10), no gene assigned.
- 8 H+ + Sulfite + 3 Ferredoxin (reduced form 4:2) => 3 H2O + Hydrogen sulfide + 3 Ferredoxin (oxidized form 4:2) in the cytosol. Sulfite reductase (ferredoxin dependent), no gene assigned.
- 2 Reduced glutathione + Thiosulfate <=> Oxidized glutathione + Hydrogen sulfide + Sulfite in the cytosol. Thiosulfate Reductase (EC 2.8.1.3), no gene assigned.